Tetrahydrofolate biosynthesis in Pukyongia salina

Class: Cofactor biosynthesis. Proteins placed by automatic annotation (unreviewed entries).

Sub-pathway: 2-amino-4-hydroxy-6-hydroxymethyl-7,8-dihydropteridine diphosphate from 7,8-dihydroneopterin triphosphate
Step 3 of 4: dihydroneopterin aldolase (EC 4.1.2.25). Genes: folB (C5O00_05210, A0A2S0HVF2)
  7,8-dihydroneopterin = 6-hydroxymethyl-7,8-dihydropterin + glycolaldehyde [RHEA:10540]

Sub-pathway: 5,6,7,8-tetrahydrofolate from 7,8-dihydrofolate
Step 1 of 1: dihydrofolate reductase (EC 1.5.1.3). Genes: C5O00_03185 (A0A2S0HUB9)
  (6S)-5,6,7,8-tetrahydrofolate + NADP(+) = 7,8-dihydrofolate + NADPH + H(+) [RHEA:15009]

Not placed at a step:
Other members. Genes: folK (C5O00_03280, A0A2S0HU81)
